Mitochondrial fatty acid beta-oxidation in Corvus brachyrhynchos

Class: Lipid metabolism. Proteins placed by automatic annotation (unreviewed entries).

Member: long-chain-acyl-CoA dehydrogenase (EC 1.3.8.8). Genes: N302_14215 (A0A091ECJ0)
  hexanoyl-CoA + oxidized [electron-transfer flavoprotein] + H(+) = (2E)-hexenoyl-CoA + reduced [electron-transfer flavoprotein] [RHEA:43464]
  tetradecanoyl-CoA + oxidized [electron-transfer flavoprotein] + H(+) = (2E)-tetradecenoyl-CoA + reduced [electron-transfer flavoprotein] [RHEA:47316]
  oxidized [electron-transfer flavoprotein] + hexadecanoyl-CoA + H(+) = (2E)-hexadecenoyl-CoA + reduced [electron-transfer flavoprotein] [RHEA:43448]
  dodecanoyl-CoA + oxidized [electron-transfer flavoprotein] + H(+) = (2E)-dodecenoyl-CoA + reduced [electron-transfer flavoprotein] [RHEA:47296]
  decanoyl-CoA + oxidized [electron-transfer flavoprotein] + H(+) = (2E)-decenoyl-CoA + reduced [electron-transfer flavoprotein] [RHEA:48176]
  octanoyl-CoA + oxidized [electron-transfer flavoprotein] + H(+) = (2E)-octenoyl-CoA + reduced [electron-transfer flavoprotein] [RHEA:48180]
  a long-chain 2,3-saturated fatty acyl-CoA + oxidized [electron-transfer flavoprotein] + H(+) = a long-chain (2E)-enoyl-CoA + reduced [electron-transfer flavoprotein] [RHEA:17721]
  octadecanoyl-CoA + oxidized [electron-transfer flavoprotein] + H(+) = (2E)-octadecenoyl-CoA + reduced [electron-transfer flavoprotein] [RHEA:47240]
  oxidized [electron-transfer flavoprotein] + (9Z)-octadecenoyl-CoA + H(+) = (2E,9Z)-octadecadienoyl-CoA + reduced [electron-transfer flavoprotein] [RHEA:47300]
  eicosanoyl-CoA + oxidized [electron-transfer flavoprotein] + H(+) = (2E)-eicosenoyl-CoA + reduced [electron-transfer flavoprotein] [RHEA:47236]
  docosanoyl-CoA + oxidized [electron-transfer flavoprotein] + H(+) = (2E)-docosenoyl-CoA + reduced [electron-transfer flavoprotein] [RHEA:47228]
  (5Z)-tetradecenoyl-CoA + oxidized [electron-transfer flavoprotein] + H(+) = (2E,5Z)-tetradecadienoyl-CoA + reduced [electron-transfer flavoprotein] [RHEA:47448]
  tetracosanoyl-CoA + oxidized [electron-transfer flavoprotein] + H(+) = (2E)-tetracosenoyl-CoA + reduced [electron-transfer flavoprotein] [RHEA:47232]
